Organism: Physcomitrium patens
Source: MapMan bin assignment (PLAZA 5.0)

SOS (Salt Overly Sensitive) signalling pathway (7):
LOC112275346 LOC112284561 LOC112286004 LOC112288136 LOC112289972 LOC112292391 LOC112293732

Gibberellin-abscisic acid signalling pathways crosstalk (2):
- LOC112275164 (DELLA protein 1)
- LOC112296036 (protein SLENDER RICE1-LIKE 1)

MapMan bin: External stimuli response > salinity
Identifier: 26.6
Parent bin: External stimuli response
Child terms with annotated genes: External stimuli response > salinity > SOS (Salt Overly Sensitive) signalling pathway (7); External stimuli response > salinity > gibberellin-abscisic acid signalling pathways crosstalk (2)
